One subsystem of EMBL GEMs Nitrosococcus oceani ATCC 19707, a genome-scale metabolic model of Nitrosococcus oceani ATCC 19707: 4 reactions and 2 genes.
The model file names no subsystems; reactions are grouped by the subsystem or pathway that their identifiers have in BiGG, VMH, KEGG or MetaCyc, so a group may be only a fragment of its pathway.

1. Adenosine 5'-phosphosulfate reductase;, EC 1.8.4.10
   Adenosine 5'-phosphosulfate + Reduced thioredoxin → AMP + 2 H+ + Sulfite + Oxidized thioredoxin  (cytosol)
   Genes: WP_011330910.1

2. FMNH2 dependent monooxygenase
   Reduced FMN + O2 + Taurine → Aminoacetaldehyde + FMN + H+ + H2O + Sulfite  (cytosol)

3. Aminoacetaldehyde oxidation
   Aminoacetaldehyde + H2O + NAD+ → Glycine + 2 H+ + NADH  (cytosol)
   Genes: WP_002812053.1

4. Metanesulfonate reductase  NADPH2, EC 1.8.2.2
   3 H2O + 3 NADP+ + Methanethiol ⇌ 4 H+ + Methanesulfonate + 3 NADPH  (cytosol)

Genes: WP_002812053.1, WP_011330910.1

Subsystem: Sulfur metabolism